Tryptophan metabolism in Caldimonas brevitalea
Subsystem of KBase model GCF_001017435.1, a genome-scale metabolic model of Caldimonas brevitalea. It holds 3 reactions and 3 genes.
The model file names no subsystems; reactions are grouped by the subsystem or pathway that their identifiers have in BiGG, VMH, KEGG or MetaCyc, so a group may be only a fragment of its pathway.

reaction | equation | compartment | EC | gene rule | PMID
rxn01930_c0: 3-Hydroxy-L-kynurenine hydrolase | H2O + 3-Hydroxy-L-kynurenine → L-Alanine + H+ + 3-Hydroxyanthranilate | cytosol | 3.7.1.3 | AAW51_RS18925 | -
rxn00478_c0: L-tryptophan:oxygen 2,3-oxidoreductase (decyclizing) | O2 + L-Tryptophan → N-Formylkynurenine | cytosol | 1.13.11.11, 1.13.11.52 | AAW51_RS18930 | -
rxn01437_c0: N-Formyl-L-kynurenine amidohydrolase | H2O + N-Formylkynurenine ⇌ Formate + H+ + L-Kynurenine | cytosol | 3.5.1.9 | AAW51_RS18920 | -